Pathway: beta-Lactam resistance - Mariniplasma anaerobium
KEGG pathway manr01501
Organism: Mariniplasma anaerobium (Prokaryotes > Bacteria > Mycoplasmatota > Mariniplasma)
Derived from the reference map by orthology, which does not show that the pathway is active here.
Class: Human Diseases > Drug resistance: antimicrobial

## Interactions and regulation (reference wiring, genes placed by orthology)
- beta-Lactam antibiotics inhibits MPAN_016810 [acrB].
- beta-Lactam antibiotics indirectly activates MPAN_014790 [oppB] group (MPAN_014790 [oppB], MPAN_014780 [oppC], MPAN_014770 [oppD], MPAN_014760 [oppF]).
- MPAN_014790 [oppB] group indirectly activates MPAN_017100 [nagZ].

## Genes
- MPAN_017100: beta-glucosidase [K01207; EC 3.2.1.52]
- MPAN_014790: peptide ABC transporter permease [K15581]
- MPAN_014780: hypothetical protein [K15582]
- MPAN_014770: hypothetical protein [K15583]
- MPAN_014760: hypothetical protein [K10823]
- MPAN_016810: hypothetical protein [K18138]
